L-arabinose degradation via L-ribulose in Hymenobacter perfusus

Class: Carbohydrate degradation. Proteins placed by automatic annotation (unreviewed entries).

Sub-pathway: D-xylulose 5-phosphate from L-arabinose (bacterial route)
Step 1 of 3: L-arabinose isomerase (EC 5.3.1.4). Genes: araA (EI293_07885, A0A3R9ND33)
  beta-L-arabinopyranose = L-ribulose [RHEA:14821]
Step 2 of 3: ribulokinase (EC 2.7.1.16). Genes: EI293_07875 (A0A428KDC3)
  L-ribulose + ATP = L-ribulose 5-phosphate + ADP + H(+) [RHEA:22072]
